# Cell cycle organisation > mitosis and meiosis > meiotic recombination > meiotic crossover > FANCM-MHF DNA remodeling complex > component MHF1

Organism: Prasinoderma coloniale
Source: MapMan bin assignment (PLAZA 5.0)

Genes assigned to this bin (1):
- PRCOL_00006565

Identifier: 13.3.5.5.4.2
Parent bin: Cell cycle organisation > mitosis and meiosis > meiotic recombination > meiotic crossover > FANCM-MHF DNA remodeling complex
